Protoheme biosynthesis in Streptomyces melanosporofaciens

Class: Porphyrin-containing compound metabolism. Proteins placed by automatic annotation (unreviewed entries).

Member: coproporphyrinogen III oxidase (coproporphyrin-forming) (EC 1.3.3.15). Genes: SAMN04490356_5390 (A0A1H4V332)
  coproporphyrinogen III + 3 O2 = coproporphyrin III + 3 H2O2 [RHEA:43436]
Member: coproporphyrin ferrochelatase (EC 4.99.1.9). Genes: cpfC (SAMN04490356_5274, A0A1H4UUV3)
  Fe-coproporphyrin III + 2 H(+) = coproporphyrin III + Fe(2+) [RHEA:49572]
